Type V secretion system in Mycoavidus cysteinexigens B1EB

Genome GCF_003966915.1 (Betaproteobacteria); 2 of 4 orthologous groups present.

- TamB, Autotransporter translocation and assembly protein TamB (COG2911): MCB1EB_RS05895 (WP_052393622.1, 1086 aa)
- Hia, Type Vc autotransporter adhesin, Ata/Hia family (COG5295): MCB1EB_RS05315 (WP_161566183.1, 1926 aa)
Not found in this genome: FhaC (COG2831), EstA (COG5571)
